EMBL GEMs Microvirga vignae BR3299: Anaplerotic Reactions
Organism: Microvirga vignae BR3299
7 reactions and 9 genes.
The model file names no subsystems; reactions are grouped by the subsystem or pathway that their identifiers have in BiGG, VMH, KEGG or MetaCyc, so a group may be only a fragment of its pathway.

reaction | equation | compartment | EC | gene rule | PMID
ICL: Isocitrate lyase | Isocitrate → Glyoxylate + Succinate | cytosol | 4.1.3.1 | WP_047190125.1 | -
MALS: Malate synthase | Acetyl-CoA + Glyoxylate + H2O → CoA + H+ + L-Malate | cytosol | 2.3.3.9 | WP_047187713.1 | -
ME2: Malic enzyme (NADP) | L-Malate + NADP+ → CO2 + NADPH + Pyruvate | cytosol | 1.1.1.40 | WP_047187721.1 or WP_047192973.1 | -
PPA: Inorganic diphosphatase | H2O + Diphosphate → H+ + 2 Phosphate | cytosol | 3.6.1.1 | WP_047190865.1 or WP_047191594.1 or WP_047192514.1 | -
PPA2: Inorganic triphosphatase | H2O + Inorganic triphosphate → H+ + Phosphate + Diphosphate | cytosol | 3.6.1.25 | WP_047190865.1 or WP_047191594.1 | -
PPC: Phosphoenolpyruvate carboxylase | CO2 + H2O + Phosphoenolpyruvate → H+ + Oxaloacetate + Phosphate | cytosol | 4.1.1.31 | WP_084730849.1 | -
PPCK: Phosphoenolpyruvate carboxykinase | ATP + Oxaloacetate → ADP + CO2 + Phosphoenolpyruvate | cytosol | 4.1.1.49 | WP_047188236.1 | -